Pathway: Monobactam biosynthesis - Mixta intestinalis
KEGG pathway mint00261
Organism: Mixta intestinalis (Prokaryotes > Bacteria > Enterobacteria > Mixta)
Projected from a reference pathway through KEGG orthologs, so not all of it need apply to this organism.
Class: Metabolism > Biosynthesis of other secondary metabolites

Monobactams are beta-lactam antibiotics containing a monocyclic beta-lactam nucleus, which is structurally different from penicillin and cephalosporin core structures with another fused ring. This diagram shows biosynthesis of nocardicin A, a naturally occurring monobactam, via the pentapeptide formed by condensation of L-4-hydroxyphenylglycine (L-pHPG), L-arginine and L-serine. Other naturally occurring monobactams are also shown but the biosynthetic pathway is not yet fully characterized. Sulfazecin and other 3-aminomonobactamic acid derivatives are derived from serine or threonine, and tabtoxinine-beta-lactam is a phytotoxin. Aztreonam, a synthetic monobactam originally isolated as SQ 26,180 from Chromobacterium violaceum, is the first clinically used monobactam.

Reactions:
* L-4-Hydroxyphenylglycine + L-Arginine + L-Serine => Nocardicin G. 5 ATP + 3 L-4-Hydroxyphenylglycine + L-Arginine + L-Serine + H2O <=> 5 AMP + 5 Diphosphate + Nocardicin G + L-4-Hydroxyphenylglycyl-L-arginine (R10880). Catalysed by MbtH protein: ybdZ (C7M51_02066).
* L-Aspartate => 4-Phospho-L-aspartate. ATP + L-Aspartate <=> ADP + 4-Phospho-L-aspartate (R00480, EC 2.7.2.4). Catalysed by aspartate kinase: lysC (C7M51_03102); bifunctional aspartokinase / homoserine dehydrogenase 1: thrA (C7M51_04313); bifunctional aspartokinase / homoserine dehydrogenase 2: metL (C7M51_03263).
* Sulfate => Adenylyl sulfate. ATP + Sulfate <=> Diphosphate + Adenylyl sulfate (R00529, EC 2.7.7.4). Catalysed by sulfate adenylyltransferase subunit 1: cysN (C7M51_02530); sulfate adenylyltransferase subunit 2: cysD (C7M51_02531).
* Pyruvate + L-Aspartate 4-semialdehyde => (2S,4S)-4-Hydroxy-2,3,4,5-tetrahydrodipicolinate. L-Aspartate 4-semialdehyde + Pyruvate <=> (2S,4S)-4-Hydroxy-2,3,4,5-tetrahydrodipicolinate + H2O (R10147, EC 4.3.3.7). Catalysed by 4-hydroxy-tetrahydrodipicolinate synthase: dapA_3 (C7M51_02310), dapA_2 (C7M51_00471), dapA_1 (C7M51_00080).
* (2S,4S)-4-Hydroxy-2,3,4,5-tetrahydrodipicolinate => 2,3,4,5-Tetrahydrodipicolinate. 2,3,4,5-Tetrahydrodipicolinate + NAD+ + H2O <=> (2S,4S)-4-Hydroxy-2,3,4,5-tetrahydrodipicolinate + NADH + H+ (R04198, EC 1.17.1.8). Catalysed by 4-hydroxy-tetrahydrodipicolinate reductase: dapB (C7M51_04334).
* (2S,4S)-4-Hydroxy-2,3,4,5-tetrahydrodipicolinate => 2,3,4,5-Tetrahydrodipicolinate. 2,3,4,5-Tetrahydrodipicolinate + NADP+ + H2O <=> (2S,4S)-4-Hydroxy-2,3,4,5-tetrahydrodipicolinate + NADPH + H+ (R04199, EC 1.17.1.8). Catalysed by 4-hydroxy-tetrahydrodipicolinate reductase: dapB.

Other genes on the map:
* asd (C7M51_03798): Aspartate-semialdehyde dehydrogenase [K00133; EC 1.2.1.11]
